One subsystem of 16bestgem Ectocarpus fasciculatus MALE, a genome-scale metabolic model of Ectocarpus fasciculatus: 4 reactions and 31 genes.

- D-glucopyranose + ATP → D-glucopyranose 6-phosphate + ADP + H+ in the cytosol. hexokinase, encoded by (E_fasciculatus_M_contig13_2771_1) or (E_fasciculatus_M_contig69_16426_1) or (E_fasciculatus_M_contig20_6660_1) or (E_fasciculatus_M_contig63_15819_1) or (E_fasciculatus_M_contig127_2471_1).
- α-D-glucose 6-phosphate ⇌ β-D-fructofuranose 6-phosphate in the cytosol. beta-D-Glucose 6-phosphate ketol-isomerase, encoded by (E_fasciculatus_M_contig260_8786_1) or (E_fasciculatus_M_contig194_6093_1) or (E_fasciculatus_M_contig253_8492_1).
- N-acetyl-D-glucosamine 6-phosphate ⇌ N-acetyl-α-D-glucosamine 1-phosphate in the cytosol. N-Acetyl-D-glucosamine 1-phosphate 1,6-phosphomutase, encoded by (E_fasciculatus_M_contig232_7832_1 and E_fasciculatus_M_contig639_15889_1 and E_fasciculatus_M_contig639_15891_1 and E_fasciculatus_M_contig232_7838_1 and E_fasciculatus_M_contig639_15887_1 and E_fasciculatus_M_contig243_8143_1 and E_fasciculatus_M_contig639_15890_1 and E_fasciculatus_M_contig232_7831_1 and E_fasciculatus_M_contig390_12079_1 and E_fasciculatus_M_contig639_15888_1 and E_fasciculatus_M_contig243_8151_1 and E_fasciculatus_M_contig288_9467_1 and E_fasciculatus_M_contig53_14540_1 and E_fasciculatus_M_contig708_16836_1) or (E_fasciculatus_M_contig190_5967_1) or (E_fasciculatus_M_contig232_7832_1) or (E_fasciculatus_M_contig53_14539_1 and E_fasciculatus_M_contig390_12080_1) or (E_fasciculatus_M_contig639_15887_1 and E_fasciculatus_M_contig243_8151_1 and E_fasciculatus_M_contig243_8143_1 and E_fasciculatus_M_contig639_15890_1) or (E_fasciculatus_M_contig232_7831_1 and E_fasciculatus_M_contig288_9467_1 and E_fasciculatus_M_contig639_15889_1).
- UTP + N-acetyl-α-D-glucosamine 1-phosphate + H+ → UDP-N-acetyl-α-D-glucosamine + diphosphate in the cytosol. UTP:N-acetyl-alpha-D-glucosamine-1-phosphate uridylyltransferase, encoded by (E_fasciculatus_M_contig38_11745_1) or (E_fasciculatus_M_contig9_18481_1) or (E_fasciculatus_M_contig103_902_1) or (E_fasciculatus_M_contig74_17091_1) or (E_fasciculatus_M_contig1_152_1) or (E_fasciculatus_M_contig74_17091_1 and E_fasciculatus_M_contig38_11745_1) or (E_fasciculatus_M_contig22_7381_1).

Genes: E_fasciculatus_M_contig13_2771_1, E_fasciculatus_M_contig69_16426_1, E_fasciculatus_M_contig20_6660_1, E_fasciculatus_M_contig63_15819_1, E_fasciculatus_M_contig127_2471_1, E_fasciculatus_M_contig38_11745_1, E_fasciculatus_M_contig9_18481_1, E_fasciculatus_M_contig103_902_1, E_fasciculatus_M_contig74_17091_1, E_fasciculatus_M_contig1_152_1, E_fasciculatus_M_contig22_7381_1, E_fasciculatus_M_contig260_8786_1, E_fasciculatus_M_contig194_6093_1, E_fasciculatus_M_contig253_8492_1, E_fasciculatus_M_contig232_7832_1, E_fasciculatus_M_contig639_15889_1, E_fasciculatus_M_contig639_15891_1, E_fasciculatus_M_contig232_7838_1, E_fasciculatus_M_contig639_15887_1, E_fasciculatus_M_contig243_8143_1, E_fasciculatus_M_contig639_15890_1, E_fasciculatus_M_contig232_7831_1, E_fasciculatus_M_contig390_12079_1, E_fasciculatus_M_contig639_15888_1, E_fasciculatus_M_contig243_8151_1, E_fasciculatus_M_contig288_9467_1, E_fasciculatus_M_contig53_14540_1, E_fasciculatus_M_contig708_16836_1, E_fasciculatus_M_contig190_5967_1, E_fasciculatus_M_contig53_14539_1, E_fasciculatus_M_contig390_12080_1

Subsystem: UDP-N-acetyl-D-galactosamine biosynthesis II